Cysteine biosynthesis in Halothece sp. PCC 7418

Genome GCF_000317635.1 (Cyanobacteriota); 6 of 8 orthologous groups present.

- MET3, Sulfate adenylyltransferase small subunit (COG2046; EC 2.7.7.4): PCC7418_RS08050 (WP_015225676.1, 389 aa)
  sulfate + ATP + H(+) = adenosine 5'-phosphosulfate + diphosphate
- CysC, Adenylylsulfate kinase (COG0529; EC 2.7.1.25): PCC7418_RS05670 (WP_304411998.1, 190 aa)
  adenosine 5'-phosphosulfate + ATP = 3'-phosphoadenylyl sulfate + ADP + H(+)
- CysH, Phosphoadenylyl sulfate (PAPS) reductase (COG0175; EC 1.8.4.8): PCC7418_RS01485 (WP_015224406.1, 252 aa), PCC7418_RS14930 (WP_015227020.1, 516 aa)
  [thioredoxin]-disulfide + sulfite + adenosine 3',5'-bisphosphate + 2 H(+) = [thioredoxin]-dithiol + 3'-phosphoadenylyl sulfate
- CysI, Sulfite reductase beta subunit (hemoprotein) (COG0155; EC 1.8.1.2): PCC7418_RS02810 (WP_015224664.1, 512 aa), PCC7418_RS09035 (WP_041596570.1, 638 aa)
  hydrogen sulfide + 3 NADP(+) + 3 H2O = sulfite + 3 NADPH + 4 H(+)
- CysE, Serine acetyltransferase (COG1045; EC 2.3.1.30): PCC7418_RS08810 (WP_015225824.1, 237 aa), PCC7418_RS10410 (WP_216086736.1, 252 aa)
  L-serine + acetyl-CoA = O-acetyl-L-serine + CoA
- CysK, Cysteine synthase (COG0031; EC 2.5.1.47): PCC7418_RS04845 (WP_015225054.1, 322 aa), PCC7418_RS06950 (WP_015225472.1, 329 aa), PCC7418_RS08775 (WP_015225816.1, 320 aa)
  O-acetyl-L-serine + hydrogen sulfide = L-cysteine + acetate
Not found in this genome: CysN (COG2895), CysJ (COG0369)
